One subsystem of Tetrapisispora_blattae (Yeast-Species-GEMs, models), a genome-scale metabolic model of Henningerozyma blattae: 32 reactions and 6 genes.

1. peroxisomal acyl-CoA thioesterase, EC 3.1.2.2
   decanoyl-CoA + H2O -> CoA + decanoate + H+  (peroxisome)
   Genes: TES1

2. peroxisomal acyl-CoA thioesterase, EC 3.1.2.2
   H2O + lauroyl-CoA -> CoA + H+ + laurate  (peroxisome)
   Genes: TES1

3. peroxisomal acyl-CoA thioesterase, EC 3.1.2.2
   H2O + palmitoyl-CoA -> CoA + H+ + palmitate  (peroxisome)
   Genes: TES1

4. peroxisomal acyl-CoA thioesterase, EC 3.1.2.2
   H2O + myristoyl-CoA -> CoA + H+ + myristate  (peroxisome)
   Genes: TES1

5. peroxisomal acyl-CoA thioesterase, EC 3.1.2.2
   H2O + stearoyl-CoA -> CoA + H+ + stearate  (peroxisome)
   Genes: TES1

6. peroxisomal acyl-CoA thioesterase, EC 3.1.2.2
   H2O + octanoyl-CoA -> CoA + H+ + octanoate  (peroxisome)
   Genes: TES1

7. enoyl-ACP reductase (butanoyl-ACP), EC 1.3.1.104
   H+ + NADPH + trans-but-2-enoyl-ACP -> NADP(+) + butanoyl-ACP  (mitochondrion)
   Genes: ETR1

8. enoyl-ACP reductase (hexanoyl-ACP), EC 1.3.1.104
   H+ + NADPH + trans-hex-2-enoyl-ACP -> NADP(+) + hexanoyl-ACP  (mitochondrion)
   Genes: ETR1

9. enoyl-ACP reductase (octanoyl-ACP), EC 1.3.1.104
   H+ + NADPH + trans-oct-2-enoyl-ACP -> NADP(+) + octanoyl-ACP  (mitochondrion)
   Genes: ETR1

10. B-hydroxyacyl-CoA dehydratase (trans-tetradec-2-enoyl-CoA), EC 4.2.1.134
   (S)-3-hydroxytetradecanoyl-CoA <-> H2O + trans-tetradec-2-enoyl-CoA  (endoplasmic reticulum membrane)
   Genes: PHS1

11. trans-2-enoyl-CoA reductase (n-C14:0CoA), EC 1.3.1.93
   H+ + NADPH + trans-tetradec-2-enoyl-CoA -> myristoyl-CoA + NADP(+)  (endoplasmic reticulum membrane)
   Genes: TSC13

12. B-hydroxyacyl-CoA dehydratase (trans-hexadec-2-enoyl-CoA), EC 4.2.1.134
   (S)-3-hydroxypalmitoyl-CoA <-> H2O + trans-hexadec-2-enoyl-CoA  (endoplasmic reticulum membrane)
   Genes: PHS1

13. trans-2-enoyl-CoA reductase (n-C16:0CoA), EC 1.3.1.93
   H+ + NADPH + trans-hexadec-2-enoyl-CoA -> palmitoyl-CoA + NADP(+)  (endoplasmic reticulum membrane)
   Genes: TSC13

14. elongase II (3-oxooctadecanoyl-CoA), EC 2.3.1.199
   malonyl-CoA + H+ + palmitoyl-CoA -> CO2 + CoA + 3-oxooctadecanoyl-CoA  (endoplasmic reticulum membrane)
   Genes: ELO2

15. B-hydroxyacyl-CoA dehydratase (trans-octadec-2-enoyl-CoA), EC 4.2.1.134
   3-hydroxyoctadecanoyl-CoA <-> H2O + trans-octadec-2-enoyl-CoA  (endoplasmic reticulum membrane)
   Genes: PHS1

16. trans-2-enoyl-CoA reductase (n-C18:0CoA), EC 1.3.1.93
   H+ + NADPH + trans-octadec-2-enoyl-CoA -> stearoyl-CoA + NADP(+)  (endoplasmic reticulum membrane)
   Genes: TSC13

17. elongase II or III (3-oxoicosanoyl-CoA), EC 2.3.1.199
   malonyl-CoA + H+ + stearoyl-CoA -> CO2 + CoA + 3-oxoicosanoyl-CoA  (endoplasmic reticulum membrane)
   Genes: ELO2 or ELO3

18. B-hydroxyacyl-CoA dehydratase (trans-icos-2-enoyl-CoA), EC 4.2.1.134
   3-hydroxyicosanoyl-CoA <-> H2O + trans-icos-2-enoyl-CoA  (endoplasmic reticulum membrane)
   Genes: PHS1

19. trans-2-enoyl-CoA reductase (n-C20:0CoA), EC 1.3.1.93
   H+ + NADPH + trans-icos-2-enoyl-CoA -> icosanoyl-CoA + NADP(+)  (endoplasmic reticulum membrane)
   Genes: TSC13

20. elongase II or III (3-oxodocosanoyl-CoA), EC 2.3.1.199
   malonyl-CoA + H+ + icosanoyl-CoA -> CO2 + CoA + 3-oxodocosanoyl-CoA  (endoplasmic reticulum membrane)
   Genes: ELO2 or ELO3

21. B-hydroxyacyl-CoA dehydratase (trans-docos-2-enoyl-CoA), EC 4.2.1.134
   3-hydroxydocosanoyl-CoA <-> H2O + trans-docos-2-enoyl-CoA  (endoplasmic reticulum membrane)
   Genes: PHS1

22. trans-2-enoyl-CoA reductase (n-C22:0CoA), EC 1.3.1.93
   H+ + NADPH + trans-docos-2-enoyl-CoA -> docosanoyl-CoA + NADP(+)  (endoplasmic reticulum membrane)
   Genes: TSC13

23. elongase II or III (3-oxotetracosanoyl-CoA), EC 2.3.1.199
   malonyl-CoA + H+ + docosanoyl-CoA -> CO2 + CoA + 3-oxotetracosanoyl-CoA  (endoplasmic reticulum membrane)
   Genes: ELO2 or ELO3

24. B-hydroxyacyl-CoA dehydratase (trans-tetracos-2-enoyl-CoA), EC 4.2.1.134
   3-hydroxytetracosanoyl-CoA <-> H2O + trans-tetracos-2-enoyl-CoA  (endoplasmic reticulum membrane)
   Genes: PHS1

25. trans-2-enoyl-CoA reductase (n-C24:0CoA), EC 1.3.1.93
   H+ + NADPH + trans-tetracos-2-enoyl-CoA -> tetracosanoyl-CoA + NADP(+)  (endoplasmic reticulum membrane)
   Genes: TSC13

26. elongase III (3-oxohexacosanoyl-CoA), EC 2.3.1.199
   malonyl-CoA + H+ + tetracosanoyl-CoA -> CO2 + CoA + 3-oxohexacosanoyl-CoA  (endoplasmic reticulum membrane)
   Genes: ELO3

27. B-hydroxyacyl-CoA dehydratase (trans-hexacos-2-enoyl-CoA), EC 4.2.1.134
   (S)-3-hydroxyhexacosanoyl-CoA <-> H2O + trans-hexacos-2-enoyl-CoA  (endoplasmic reticulum membrane)
   Genes: PHS1

28. trans-2-enoyl-CoA reductase (n-C26:0CoA), EC 1.3.1.93
   H+ + NADPH + trans-hexacos-2-enoyl-CoA -> NADP(+) + hexacosanoyl-CoA  (endoplasmic reticulum membrane)
   Genes: TSC13

29. peroxisomal acyl-CoA thioesterase (4:0), EC 3.1.2.2
   H2O + butanoyl-CoA -> CoA + H+ + butyrate  (peroxisome)
   Genes: TES1

30. peroxisomal acyl-CoA thioesterase (6:0), EC 3.1.2.2
   H2O + hexanoyl-CoA -> CoA + H+ + hexanoate  (peroxisome)
   Genes: TES1

31. peroxisomal acyl-CoA thioesterase (16:1), EC 3.1.2.2
   H2O + palmitoleoyl-CoA(4-) -> CoA + H+ + palmitoleate  (peroxisome)
   Genes: TES1

32. peroxisomal acyl-CoA thioesterase (18:1), EC 3.1.2.2
   H2O + oleoyl-CoA -> CoA + H+ + oleate  (peroxisome)
   Genes: TES1

Genes: TES1, ETR1, ELO2, ELO3, PHS1, TSC13

Subsystem: Fatty acid elongation